Organism: Lupinus albus
Source: MapMan bin assignment (PLAZA 5.0)

Genes assigned to this bin (1):
- Lalb_Chr18g0047891

MapMan bin: Coenzyme metabolism > FMN/FAD biosynthesis > FAD pyrophosphatase
Identifier: 7.10.12
Parent bin: Coenzyme metabolism > FMN/FAD biosynthesis
